MapMan bin: Nutrient uptake > nitrogen assimilation > nitrate uptake system > signalling factor (NRG2)
Species: Secale cereale
Database: MapMan bin assignment (PLAZA 5.0)
Identifier: 25.1.2.2
Parent bin: Nutrient uptake > nitrogen assimilation > nitrate uptake system

Genes assigned to this bin (2):
- GWHGASIY002871
- GWHGASIY002872
